Organism: Rattus norvegicus (translated from human by orthology)
Evidence: text mining, prediction, high-throughput screens or automatic expansion of pathway diagrams; not curated as such by hand

Text-mined or predicted regulation:
Transcription factors without a cited paper, each regulates transcription of [this gene product]: Ets1, Fos, Mitf, Tfap2c [PAZAR, DoRothEA confidence D]; Setdb1 [ENCODE-proximal]; Smad1 [RegNetwork, TRED, DoRothEA confidence D]
Phosphorylation at Ser93 by Akt1 [PhosphoNetworks]
Phosphorylation at Ser95 by Akt1 [PhosphoNetworks]
Phosphorylation at Ser149 by Akt1 [PhosphoNetworks]

Target: Snip1
Identifier: Q5M9G6
Protein name: Smad nuclear interacting protein 1